One subsystem of KBase model GCF_000813245.1, a genome-scale metabolic model of Thermofilum adornatum 1505: 4 reactions and 1 gene.
The model file names no subsystems; reactions are grouped by the subsystem or pathway that their identifiers have in BiGG, VMH, KEGG or MetaCyc, so a group may be only a fragment of its pathway.

1. 2-phenylacetamide amidohydrolase, EC 3.5.1.4
   H2O + H+ + 2-Phenylacetamide ⇌ NH3 + PACT  (cytosol)
   Genes: TCARB_RS02635

2. 4-hydroxy-2-oxopentanoate pyruvate-lyase (acetaldehyde-forming), EC 4.1.3.39
   Pyruvate + Acetaldehyde → 4-Hydroxy-2-oxovalerate  (cytosol)

3. 2-oxopent-4-enoate hydratase, EC 4.2.1.80
   4-Hydroxy-2-oxovalerate → H2O + Oxopent-4-enoate  (cytosol)

4. L-Phenylalanine:2-oxoglutarate aminotransferase, EC 2.6.1.1, 2.6.1.5, 2.6.1.57
   L-Glutamate + Phenylpyruvate → 2-Oxoglutarate + L-Phenylalanine  (cytosol)

Subsystem: Phenylalanine metabolism